A KEGG organism pathway
Organism: Pseudomonas orientalis (Prokaryotes > Bacteria > other Gammaproteobacteria > Pseudomonas)
Projected from a reference pathway through KEGG orthologs, so not all of it need apply to this organism.

Reaction sequence 1 (genes listed for only part of it):
1) GTP => Formamidopyrimidine nucleoside triphosphate. GTP + H2O <=> Formamidopyrimidine nucleoside triphosphate (R00428, EC 3.5.4.16). Catalysed by GTP cyclohydrolase IA: BOP93_21695, BOP93_17845; GTP cyclohydrolase IB: BOP93_26120.
2) Formamidopyrimidine nucleoside triphosphate => 2,5-Diaminopyrimidine nucleoside triphosphate. Formamidopyrimidine nucleoside triphosphate + H2O <=> 2,5-Diaminopyrimidine nucleoside triphosphate + Formate (R05046, EC 3.5.4.16). Catalysed by GTP cyclohydrolase IA: BOP93_21695, BOP93_17845; GTP cyclohydrolase IB: BOP93_26120.
3) 2,5-Diaminopyrimidine nucleoside triphosphate <=> 2,5-Diamino-6-(5'-triphosphoryl-3',4'-trihydroxy-2'-oxopentyl)-amino-4-oxopyrimidine (R05048, EC 3.5.4.16). Catalysed by GTP cyclohydrolase IA: BOP93_21695, BOP93_17845; GTP cyclohydrolase IB: BOP93_26120.
4) 2,5-Diamino-6-(5'-triphosphoryl-3',4'-trihydroxy-2'-oxopentyl)-amino-4-oxopyrimidine => 7,8-Dihydroneopterin 3'-triphosphate. 7,8-Dihydroneopterin 3'-triphosphate + H2O <=> 2,5-Diamino-6-(5'-triphosphoryl-3',4'-trihydroxy-2'-oxopentyl)-amino-4-oxopyrimidine (R04639, EC 3.5.4.16). Catalysed by GTP cyclohydrolase IA: BOP93_21695, BOP93_17845; GTP cyclohydrolase IB: BOP93_26120.
5) 7,8-Dihydroneopterin 3'-triphosphate => Dihydroneopterin phosphate. Reaction R04638. No gene is listed for this step.
6) Dihydroneopterin phosphate => 7,8-Dihydroneopterin. Reaction R04621. No gene is listed for this step.
- Alternative to steps 5-6: 7,8-Dihydroneopterin 3'-triphosphate => 7,8-Dihydroneopterin. 7,8-Dihydroneopterin 3'-triphosphate + 3 H2O <=> 7,8-Dihydroneopterin + 3 Orthophosphate (R04620, EC 3.1.3.1). Catalysed by alkaline phosphatase D: BOP93_08760, BOP93_03885.
7) 7,8-Dihydroneopterin => 6-(Hydroxymethyl)-7,8-dihydropterin. 7,8-Dihydroneopterin <=> Glycolaldehyde + 6-(Hydroxymethyl)-7,8-dihydropterin (R03504, EC 4.1.2.25). Catalysed by 7,8-dihydroneopterin aldolase/epimerase/oxygenase: BOP93_23700.
8) 6-(Hydroxymethyl)-7,8-dihydropterin => 6-Hydroxymethyl-7,8-dihydropterin diphosphate. ATP + 6-(Hydroxymethyl)-7,8-dihydropterin <=> AMP + 6-Hydroxymethyl-7,8-dihydropterin diphosphate (R03503, EC 2.7.6.3). Catalysed by 2-amino-4-hydroxy-6-hydroxymethyldihydropteridine diphosphokinase: BOP93_22110, BOP93_23695.
9) From the product of step 7: 6-(Hydroxymethyl)-7,8-dihydropterin => Dihydropteroate. 6-(Hydroxymethyl)-7,8-dihydropterin + 4-Aminobenzoate <=> Dihydropteroate + H2O (R03066, EC 2.5.1.15). Catalysed by dihydropteroate synthase: BOP93_22205.
10) From the product of step 8: 6-Hydroxymethyl-7,8-dihydropterin diphosphate => Dihydropteroate. 6-Hydroxymethyl-7,8-dihydropterin diphosphate + 4-Aminobenzoate <=> Diphosphate + Dihydropteroate (R03067, EC 2.5.1.15). Catalysed by dihydropteroate synthase: BOP93_22205.
11) Dihydropteroate => Dihydrofolate. ATP + Dihydropteroate + L-Glutamate <=> ADP + Orthophosphate + Dihydrofolate (R02237, EC 6.3.2.12, 6.3.2.17). Catalysed by dihydrofolate synthase / folylpolyglutamate synthase: BOP93_16930.
12) Dihydrofolate <=> Tetrahydrofolate. Tetrahydrofolate + NAD+ <=> Dihydrofolate + NADH + H+ (R00936, EC 1.5.1.3). Catalysed by dihydrofolate reductase: BOP93_24730; dihydromonapterin reductase / dihydrofolate reductase: BOP93_21690. Alternatively: Tetrahydrofolate + NADP+ <=> Dihydrofolate + NADPH + H+ (R00939, EC 1.5.1.3). Catalysed by dihydrofolate reductase: BOP93_24730; dihydromonapterin reductase / dihydrofolate reductase: BOP93_21690.

Reaction sequence 2:
1) GTP => Formamidopyrimidine nucleoside triphosphate. Reaction R00428 (BOP93_21695, BOP93_17845, BOP93_26120), as in step 1 of reaction sequence 1.
2) Formamidopyrimidine nucleoside triphosphate => 2,5-Diaminopyrimidine nucleoside triphosphate. Reaction R05046 (BOP93_21695, BOP93_17845, BOP93_26120), as in step 2 of reaction sequence 1.
3) 2,5-Diaminopyrimidine nucleoside triphosphate => 2,5-Diamino-6-(5'-triphosphoryl-3',4'-trihydroxy-2'-oxopentyl)-amino-4-oxopyrimidine. Reaction R05048 (BOP93_21695, BOP93_17845, BOP93_26120), as in step 3 of reaction sequence 1.
4) 2,5-Diamino-6-(5'-triphosphoryl-3',4'-trihydroxy-2'-oxopentyl)-amino-4-oxopyrimidine => 7,8-Dihydroneopterin 3'-triphosphate. Reaction R04639 (BOP93_21695, BOP93_17845, BOP93_26120), as in step 4 of reaction sequence 1.
5) 7,8-Dihydroneopterin 3'-triphosphate => 6-Carboxy-5,6,7,8-tetrahydropterin. 7,8-Dihydroneopterin 3'-triphosphate + H2O <=> 6-Carboxy-5,6,7,8-tetrahydropterin + Acetaldehyde + Triphosphate (R09959, EC 4.1.2.50). Catalysed by 6-pyruvoyltetrahydropterin/6-carboxytetrahydropterin synthase: BOP93_09260.
6) 6-Carboxy-5,6,7,8-tetrahydropterin => 7-Carboxy-7-carbaguanine. 6-Carboxy-5,6,7,8-tetrahydropterin <=> 7-Carboxy-7-carbaguanine + Ammonia (R10002, EC 4.3.99.3). Catalysed by 7-carboxy-7-deazaguanine synthase: BOP93_20545.
7) 7-Carboxy-7-carbaguanine => 7-Cyano-7-carbaguanine. 2 ATP + Ammonia + 7-Carboxy-7-carbaguanine <=> 2 AMP + 2 Diphosphate + 7-Cyano-7-carbaguanine (R09978, EC 6.3.4.20). Catalysed by 7-cyano-7-deazaguanine synthase: BOP93_21585.
8) 7-Cyano-7-carbaguanine => 7-Aminomethyl-7-carbaguanine. 7-Aminomethyl-7-carbaguanine + 2 NADP+ <=> 7-Cyano-7-carbaguanine + 2 NADPH + 2 H+ (R07605, EC 1.7.1.13). Catalysed by 7-cyano-7-deazaguanine reductase: BOP93_07580.

Reaction sequence 3:
1) GTP => (8S)-3',8-Cyclo-7,8-dihydroguanosine 5'-triphosphate. GTP + S-Adenosyl-L-methionine + Reduced acceptor <=> (8S)-3',8-Cyclo-7,8-dihydroguanosine 5'-triphosphate + 5'-Deoxyadenosine + L-Methionine + Acceptor (R09394, EC 4.1.99.22). Catalysed by GTP 3',8-cyclase: BOP93_19500, BOP93_22335.
2) (8S)-3',8-Cyclo-7,8-dihydroguanosine 5'-triphosphate => Precursor Z. (8S)-3',8-Cyclo-7,8-dihydroguanosine 5'-triphosphate + H2O <=> Precursor Z + Diphosphate (R11372, EC 4.6.1.17). Catalysed by cyclic pyranopterin monophosphate synthase: BOP93_04755.
3) Precursor Z => Molybdopterin. Precursor Z + 2 Thiocarboxy-[sulfur-carrier protein] <=> Molybdopterin + 2 Sulfur-carrier protein (R09395, EC 2.8.1.12). Catalysed by molybdopterin synthase catalytic subunit: BOP93_04765.
4) Molybdopterin => Adenylated molybdopterin. ATP + Molybdopterin <=> Diphosphate + Adenylated molybdopterin (R09726, EC 2.7.7.75). Catalysed by molybdopterin adenylyltransferase: BOP93_08305.
5) Adenylated molybdopterin => Molybdoenzyme molybdenum cofactor. Adenylated molybdopterin + Molybdate <=> Molybdoenzyme molybdenum cofactor + AMP + H2O (R09735, EC 2.10.1.1). Catalysed by molybdopterin molybdotransferase: BOP93_08310.

Further reactions:
- GTP => 2,5-Diamino-6-(5-phospho-D-ribosylamino)pyrimidin-4(3H)-one. GTP + 4 H2O <=> Formate + 2,5-Diamino-6-(5-phospho-D-ribosylamino)pyrimidin-4(3H)-one + 2 Orthophosphate (R00425, EC 3.5.4.25). Catalysed by GTP cyclohydrolase II: BOP93_23045; 3,4-dihydroxy 2-butanone 4-phosphate synthase / GTP cyclohydrolase II: BOP93_10005, BOP93_23070.
- 7,8-Dihydroneopterin 3'-triphosphate => 6-Pyruvoyltetrahydropterin. 7,8-Dihydroneopterin 3'-triphosphate <=> 6-Pyruvoyltetrahydropterin + Triphosphate (R04286, EC 4.2.3.12). Catalysed by 6-pyruvoyltetrahydropterin/6-carboxytetrahydropterin synthase: BOP93_09260.
- 7,8-Dihydroneopterin 3'-triphosphate <=> 7,8-Dihydromonapterin 3'-triphosphate (R11082, EC 5.1.99.7). Catalysed by D-erythro-7,8-dihydroneopterin triphosphate epimerase: BOP93_21700.
- 7,8-Dihydroneopterin => 7,8-Dihydroxanthopterin. 7,8-Dihydroneopterin + Oxygen <=> 7,8-Dihydroxanthopterin + Formate + Glycolaldehyde (R11037, EC 1.13.11.81). Catalysed by 7,8-dihydroneopterin aldolase/epimerase/oxygenase: BOP93_23700.
- 7,8-Dihydroneopterin <=> 7,8-Dihydromonapterin (R11073, EC 5.1.99.8). Catalysed by 7,8-dihydroneopterin aldolase/epimerase/oxygenase: BOP93_23700.
- 7,8-Dihydromonapterin => 5,6,7,8-Tetrahydromonapterin. 5,6,7,8-Tetrahydromonapterin + NADP+ <=> 7,8-Dihydromonapterin + NADPH + H+ (R11019, EC 1.5.1.50). Catalysed by dihydromonapterin reductase / dihydrofolate reductase: BOP93_21690.
- Dihydrofolate <=> Folate. Dihydrofolate + NAD+ <=> Folate + NADH + H+ (R02235, EC 1.5.1.3). Catalysed by dihydrofolate reductase: BOP93_24730.
- Folate => Tetrahydrofolate. Tetrahydrofolate + 2 NAD+ <=> Folate + 2 NADH + 2 H+ (R00937, EC 1.5.1.3). Catalysed by dihydrofolate reductase: BOP93_24730.
- Tetrahydrofolate <=> THF-L-glutamate. ATP + Tetrahydrofolate + L-Glutamate <=> ADP + Orthophosphate + THF-L-glutamate (R00942, EC 6.3.2.17). Catalysed by dihydrofolate synthase / folylpolyglutamate synthase: BOP93_16930.
- Folate => Tetrahydrofolate. Tetrahydrofolate + 2 NADP+ <=> Folate + 2 NADPH + 2 H+ (R00940, EC 1.5.1.3). Catalysed by dihydrofolate reductase: BOP93_24730.
- Dihydrofolate <=> Folate. Dihydrofolate + NADP+ <=> Folate + NADPH + H+ (R02236, EC 1.5.1.3). Catalysed by dihydrofolate reductase: BOP93_24730.
- Tetrahydrobiopterin => 4a-Hydroxytetrahydrobiopterin. L-Phenylalanine + Tetrahydrobiopterin + Oxygen <=> L-Tyrosine + 4a-Hydroxytetrahydrobiopterin (R07211, EC 1.14.16.1). Catalysed by phenylalanine-4-hydroxylase: BOP93_18345.
- 4a-Hydroxytetrahydrobiopterin => Dihydrobiopterin. 4a-Hydroxytetrahydrobiopterin <=> Dihydrobiopterin + H2O (R04734, EC 4.2.1.96). Catalysed by 4a-hydroxytetrahydrobiopterin dehydratase: BOP93_18350.
- 7,8-Dihydrobiopterin => Tetrahydrobiopterin. Tetrahydrobiopterin + NADP+ <=> 7,8-Dihydrobiopterin + NADPH + H+ (R11765, EC 1.5.1.3). Catalysed by dihydrofolate reductase: BOP93_24730.
- Molybdoenzyme molybdenum cofactor => Guanylyl molybdenum cofactor. Molybdoenzyme molybdenum cofactor + GTP <=> Guanylyl molybdenum cofactor + Diphosphate (R11581, EC 2.7.7.77). Catalysed by molybdenum cofactor guanylyltransferase: BOP93_08300.
- Molybdoenzyme molybdenum cofactor => Cytidylyl molybdenum cofactor. Molybdoenzyme molybdenum cofactor + CTP <=> Cytidylyl molybdenum cofactor + Diphosphate (R11582, EC 2.7.7.76). Catalysed by molybdenum cofactor cytidylyltransferase: BOP93_19595.
- Chorismate => 4-Amino-4-deoxychorismate. Chorismate + L-Glutamine <=> 4-Amino-4-deoxychorismate + L-Glutamate (R01716, EC 2.6.1.85). Catalysed by para-aminobenzoate synthetase component I: BOP93_19230.
- 4-Amino-4-deoxychorismate => 4-Aminobenzoate. 4-Amino-4-deoxychorismate <=> 4-Aminobenzoate + Pyruvate (R05553, EC 4.1.3.38). Catalysed by 4-amino-4-deoxychorismate lyase: BOP93_19530.
- THF-polyglutamate <=> THF-polyglutamate. ATP + THF-polyglutamate(n) + L-Glutamate <=> ADP + Orthophosphate + THF-polyglutamate(n+1) (R04241, EC 6.3.2.17). Catalysed by dihydrofolate synthase / folylpolyglutamate synthase: BOP93_16930.

Compounds on the reference map, across all species:
GTP; Tetrahydrofolate; 5-Phospho-alpha-D-ribose 1-diphosphate; 4-Hydroxybenzoate; Chorismate; Glycolaldehyde; Dihydrobiopterin; Tetrahydrobiopterin; Dihydrofolate; Folate; 4-Aminobenzoate; Sepiapterin; Dihydropteroate; 5,6,7,8-Tetrahydromethanopterin; 6-(Hydroxymethyl)-7,8-dihydropterin; 2,5-Diamino-6-(5-phospho-D-ribosylamino)pyrimidin-4(3H)-one; Pyrimidodiazepine; 7,8-Dihydrobiopterin; THF-polyglutamate; 6-Pyruvoyltetrahydropterin; 6-Lactoyl-5,6,7,8-tetrahydropterin; 6-Hydroxymethyl-7,8-dihydropterin diphosphate; 7,8-Dihydroneopterin; 7,8-Dihydroneopterin 3'-triphosphate; Formamidopyrimidine nucleoside triphosphate; 2,5-Diaminopyrimidine nucleoside triphosphate; Molybdopterin; Dihydroneopterin phosphate; Neopterin; 7,8-Dihydromethanopterin; 2,5-Diamino-6-(5'-triphosphoryl-3',4'-trihydroxy-2'-oxopentyl)-amino-4-oxopyrimidine; Biopterin; THF-L-glutamate; 4-Amino-4-deoxychorismate; 4a-Hydroxytetrahydrobiopterin; 7-Cyano-7-carbaguanine; 7-Aminomethyl-7-carbaguanine; Molybdoenzyme molybdenum cofactor; Precursor Z; Tetrahydrosarcinapterin; Adenylated molybdopterin; Guanylyl molybdenum cofactor; 6-Carboxy-5,6,7,8-tetrahydropterin; 7-Carboxy-7-carbaguanine; L-threo-Tetrahydrobiopterin; 4-(beta-D-Ribofuranosyl)aniline 5'-phosphate; N-[(7,8-Dihydropterin-6-yl)methyl]-4-(beta-D-ribofuranosyl)aniline 5'-phosphate; 7,8-Dihydroneopterin 2'-phosphate; 7,8-Dihydroneopterin 2',3'-cyclic phosphate; 5,6,7,8-Tetrahydromonapterin; 7,8-Dihydromonapterin; 7,8-Dihydroxanthopterin; 7,8-Dihydromonapterin 3'-triphosphate; 4-(beta-D-Ribofuranosyl)phenol 5'-phosphate; (8S)-3',8-Cyclo-7,8-dihydroguanosine 5'-triphosphate; Cytidylyl molybdenum cofactor; Thio-molybdenum cofactor; 6-(1'-Hydroxy-2'-oxopropyl)-tetrahydropterin

The pathway described above: Folate biosynthesis - Pseudomonas orientalis
KEGG pathway poi00790
Class: Metabolism > Metabolism of cofactors and vitamins

Modules complete in this genome:
- Tetrahydrofolate biosynthesis, GTP => THF (M00126)
- Molybdenum cofactor biosynthesis, GTP => molybdenum cofactor (M00880)
- PreQ1 biosynthesis, GTP => 7-Aminomethyl-7-deazaguanine (M00988)

Related pathways:
- Purine metabolism; Benzoate degradation; Phenylalanine, tyrosine and tryptophan biosynthesis; One carbon pool by folate; Methane metabolism
